Glycolysis / Gluconeogenesis in Christensenella intestinihominis
Subsystem of 1851429.3 (emmamglass/ProbioticsAndWomensHealth), a genome-scale metabolic model of Christensenella intestinihominis. It holds 27 reactions and 68 genes.
The model file names no subsystems; reactions are grouped by the subsystem or pathway that their identifiers have in BiGG, VMH, KEGG or MetaCyc, so a group may be only a fragment of its pathway.
Gene identifiers with a prefix, such as hals:D7D81_05640, appear to be sequence matches in KEGG and can belong to other species.

- ALPHA-D-GLUCOSE + ATP <=> 6-O-phosphonato-alpha-D-glucopyranose + ADP + H+ in the cytosol. ATP:alpha-D-glucose 6-phosphotransferase (EC 2.7.1.1, 2.7.1.2), encoded by hals:D7D81_05640 or kst:KSMBR1_0164 or nmk:CHR53_03970 or bstg:WT74_04680 or brh:RBRH_01407 or vhl:BME96_16225 or jsv:CNX70_12780 or cmiu:B1H56_02580 or cthd:CDO33_17645 or mas:Mahau_0836.
- 6-O-phosphonato-alpha-D-glucopyranose <=> 6-O-phosphonato-beta-D-fructofuranose in the cytosol. RXN-6182 (EC 5.3.1.9), encoded by cmiu:B1H56_03055 or cmiu:B1H56_05240.
- ATP + 6-O-phosphonato-beta-D-fructofuranose <=> ADP + H+ + 1,6-di-O-phosphonato-beta-D-fructofuranose in the cytosol. 6-phosphofructokinase (EC 2.7.1.11), encoded by cmiu:B1H56_07930 or cmiu:B1H56_02545.
- 1,6-di-O-phosphonato-beta-D-fructofuranose <=> Glycerone-phosphate + Glyceraldehyde3-phosphate in the cytosol. 1,6-Diphosphofructose aldolase (EC 4.1.2.13), encoded by cmiu:B1H56_06330 or mhi:Mhar_1454 or cmiu:B1H56_05180 or slim:SCL_2413 or cmiu:B1H56_08575 or cmiu:B1H56_00960 or cmiu:B1H56_11715.
- Glyceraldehyde3-phosphate <=> Glycerone-phosphate in the cytosol. Triosephosphate Isomerase (EC 5.3.1.1), encoded by cmiu:B1H56_14070 or cmiu:B1H56_08040.
- NAD + Phosphate + Glyceraldehyde3-phosphate <=> NADH + H+ + 1,3-Bisphospho-D-glycerate in the cytosol. 3-phosphoglyceraldehyde dehydrogenase (EC 1.2.1.12, 1.2.1.59), encoded by cmiu:B1H56_00975.
- ATP + 3-Phosphoglycerate <=> 1,3-Bisphospho-D-glycerate + ADP in the cytosol. 3-PGK (EC 2.7.2.3), encoded by dmt:DESME_15175 or dsd:GD606_04755.
- H2O + 1,6-di-O-phosphonato-beta-D-fructofuranose <=> Phosphate + 6-O-phosphonato-beta-D-fructofuranose in the cytosol. D-fructose 1,6-diphosphatase (EC 3.1.3.11), encoded by cmiu:B1H56_12605.
- Dihydrolipoamide-E + NAD <=> Enzyme N6-(lipoyl)lysine + NADH + H+ in the cytosol. Enzyme N6-(Dihydrolipoyl)Lysine:Nad+ Oxidoreductase; Dihydrolipoyl Dehydrogenase (EC 1.8.1.4), encoded by cmiu:B1H56_00500 or cmiu:B1H56_07350.
- Ethanol + Pyrroloquinoline-quinone => Acetaldehyde + PQQH2 in the cytosol. Ethanol:Cytochrome C Oxidoreductase (EC 1.1.2.8), encoded by gai:IMCC3135_20825.
- NAD + Ethanol <=> NADH + H+ + Acetaldehyde in the cytosol. ALCOHOL-DEHYDROG-RXN (EC 1.1.1.1, 1.1.1.71), encoded by gao:A2G06_10135 or bfr:BF1290 or asac:ATHSA_1473 or abut:Ami103574_05030 or ttm:Tthe_0864 or fsu:Fisuc_1458.
- H2O + NAD + Acetaldehyde <=> NADH + Acetate + 2 H+ in the cytosol. Aldehyde Dehydrogenase, Putative (Aldh) (EC 1.2.1.3, 1.2.1.5), encoded by cmiu:B1H56_02515 or cmiu:B1H56_02180.
- ATP + CoA + Acetate => PPi + AMP + Acetyl-CoA + H+ in the cytosol. Acetyl-Coa Synthetase (EC 6.2.1.1), encoded by cmiu:B1H56_13645 or rch:RUM_09930 or cmiu:B1H56_04770.
- CoA + Pyruvate + 2 Oxidizedferredoxin <=> CO2 + Acetyl-CoA + H+ + 2 Reducedferredoxin in the cytosol. pyruvate synthase (EC 1.2.7.-, 1.2.7.1), encoded by cmiu:B1H56_01340 or sku:Sulku_1044 or cmiu:B1H56_09305 or cmiu:B1H56_01335 or kzo:NCTC404_03096.
- Acetyl-CoA + Dihydrolipoamide <=> CoA + S-Acetyldihydrolipoamide in the cytosol. DIHYDLIPACETRANS-RXN (EC 2.3.1.12), encoded by cmiu:B1H56_07355 or vmo:VMUT_1161 or got:AXE85_07640.
- Lipoamide + 2-Hydroxyethyl-ThPP <=> TPP + S-Acetyldihydrolipoamide in the cytosol. 2-(alpha-Hydroxyethyl)thiamine diphosphate:lipoamide (EC 1.2.4.1), encoded by lgo:JCM16774_1759 or srq:SR187_8355 or lgo:JCM16774_1758 or pbt:ING2E5B_1729 or leo:AMK43_02720 or spei:EHW89_04530.
- Pyruvate + TPP + H+ => CO2 + 2-Hydroxyethyl-ThPP in the cytosol. pyruvate dehydrogenase E1 component alpha subunit (EC 1.2.4.1, 2.2.1.6, 4.1.1.1), encoded by lgo:JCM16774_1759 or srq:SR187_8355 or lgo:JCM16774_1758 or tar:TALC_00097 or pbt:ING2E5B_1729 or leo:AMK43_02720 or spei:EHW89_04530 or cmiu:B1H56_08535 or cmiu:B1H56_08530.
- 3-Phosphoglycerate <=> 2-Phospho-D-glycerate in the cytosol. 2-Phospho-D-glycerate 2,3-phosphomutase (EC 5.4.2.1, 5.4.2.11, 5.4.2.12), encoded by cmiu:B1H56_02480 or cmiu:B1H56_08035.
- 2-Phospho-D-glycerate <=> H2O + Phosphoenolpyruvate in the cytosol. 14-3-2-protein (EC 4.2.1.11), encoded by cmiu:B1H56_05080.
- ATP + Oxaloacetate <=> ADP + CO2 + Phosphoenolpyruvate in the cytosol. ATP:oxaloacetate carboxy-lyase (transphosphorylating) (EC 4.1.1.49), encoded by cmiu:B1H56_12425.
- ADP + Phosphoenolpyruvate + H+ <=> ATP + Pyruvate in the cytosol. ATP:pyruvate 2-O-phosphotransferase (EC 2.7.1.40), encoded by cmiu:B1H56_03225.
- NAD + L-Lactate <=> NADH + Pyruvate + H+ in the cytosol. (S)-Lactate:NAD+ oxidoreductase (EC 1.1.1.27), encoded by cmiu:B1H56_01465.
- Glucose-1-phosphate <=> D-glucose-6-phosphate in the cytosol. Phosphoglucomutase (EC 5.4.2.2, 5.4.2.5), encoded by salx:SALLE_v1c03860 or cmiu:B1H56_02750.
- D-glucose-6-phosphate <=> beta-D-Glucose 6-phosphate in the cytosol. Glucose-6-Phosphate Isomerase (EC 5.1.3.15, 5.3.1.9), encoded by pmn:PMN2A_1173 or cmiu:B1H56_03055 or cmiu:B1H56_05240.
- beta-D-Glucose + ATP <=> beta-D-Glucose 6-phosphate + ADP + H+ in the cytosol. Glucokinase (EC 2.7.1.1, 2.7.1.2), encoded by hals:D7D81_05640 or kst:KSMBR1_0164 or nmk:CHR53_03970 or bstg:WT74_04680 or brh:RBRH_01407 or vhl:BME96_16225 or jsv:CNX70_12780 or cmiu:B1H56_02580 or cthd:CDO33_17645 or mas:Mahau_0836.
- beta-D-Glucose 6-phosphate <=> D-fructose-6-phosphate in the cytosol. Glucose-6-Phosphate Isomerase (EC 5.3.1.9), encoded by cmiu:B1H56_03055 or cmiu:B1H56_05240.
- D-Glucose <=> beta-D-Glucose in the cytosol. Aldose 1-epimerase (EC 5.1.3.3), encoded by cmiu:B1H56_09480.